A KEGG organism pathway
Organism: Oryx dammah (scimitar-horned oryx) (Eukaryotes > Animals > Mammals > Artiodactyla)
The steps and any description are KEGG's general ones. This genome's genes are matched to them by orthology.

[Reaction sequence 1]
Step 1: L-Glutamate => 4-Aminobutanoate. L-Glutamate <=> 4-Aminobutanoate + CO2 (R00261, EC 4.1.1.15). Catalysed by glutamate decarboxylase: 120880876, GAD2 (120869304), GAD1 (120854913).
Step 2: 4-Aminobutanoate <=> Succinate semialdehyde. 4-Aminobutanoate + 2-Oxoglutarate <=> Succinate semialdehyde + L-Glutamate (R01648, EC 2.6.1.19). Catalysed by 4-aminobutyrate aminotransferase / (S)-3-amino-2-methylpropionate transaminase: ABAT (120855550).
Step 3: Succinate semialdehyde => Succinate. Succinate semialdehyde + NAD+ + H2O <=> Succinate + NADH + H+ (R00713, EC 1.2.1.24). Catalysed by succinate-semialdehyde dehydrogenase: ALDH5A1 (120870261).

[Further reactions]
* L-Glutamate <=> Ammonia + 2-Oxoglutarate. L-Glutamate + NAD+ + H2O <=> 2-Oxoglutarate + Ammonia + NADH + H+ (R00243, EC 1.4.1.3). Catalysed by glutamate dehydrogenase (NAD(P)+): GLUD1 (120865159).
* L-Glutamate <=> Ammonia + 2-Oxoglutarate. L-Glutamate + NADP+ + H2O <=> 2-Oxoglutarate + Ammonia + NADPH + H+ (R00248, EC 1.4.1.3). Catalysed by glutamate dehydrogenase (NAD(P)+): GLUD1.
* L-Glutamate => L-Glutamine. ATP + L-Glutamate + Ammonia <=> ADP + Orthophosphate + L-Glutamine (R00253, EC 6.3.1.2). Catalysed by glutamine synthetase: GLUL (120880488), 120865484.
* L-Glutamine => Ammonia + L-Glutamate. L-Glutamine + H2O <=> L-Glutamate + Ammonia (R00256, EC 3.5.1.2, 6.3.5.5). Catalysed by glutaminase: GLS (120854685), GLS2 (120857455); carbamoyl-phosphate synthase / aspartate carbamoyltransferase / dihydroorotase: CAD (120851563).
* Ammonia => Carbamoyl phosphate. 2 ATP + Ammonia + CO2 + H2O <=> 2 ADP + Orthophosphate + Carbamoyl phosphate (R00149, EC 6.3.4.16). Catalysed by carbamoyl-phosphate synthase (ammonia): CPS1 (120854532).
* L-Glutamine => Carbamoyl phosphate. 2 ATP + L-Glutamine + HCO3- + H2O <=> 2 ADP + Orthophosphate + L-Glutamate + Carbamoyl phosphate (R00575, EC 6.3.5.5). Catalysed by carbamoyl-phosphate synthase / aspartate carbamoyltransferase / dihydroorotase: CAD.
* 2-Oxoglutaramate => 2-Oxoglutarate. 2-Oxoglutaramate + H2O <=> 2-Oxoglutarate + Ammonia (R00269, EC 3.5.1.3). Catalysed by omega-amidase: NIT2 (120852628).
* L-Glutamine => D-Glucosamine 6-phosphate. L-Glutamine + D-Fructose 6-phosphate <=> L-Glutamate + D-Glucosamine 6-phosphate (R00768, EC 2.6.1.16). Catalysed by glutamine---fructose-6-phosphate transaminase (isomerizing): GFPT1 (120851355), GFPT2 (120864348).
* L-Glutamine => 5-Phosphoribosylamine. 5-Phosphoribosylamine + Diphosphate + L-Glutamate <=> L-Glutamine + 5-Phospho-alpha-D-ribose 1-diphosphate + H2O (R01072, EC 2.4.2.14). Catalysed by amidophosphoribosyltransferase: PPAT (120862148).
* (S)-1-Pyrroline-5-carboxylate <=> L-Glutamate. (S)-1-Pyrroline-5-carboxylate + NAD+ + 2 H2O <=> L-Glutamate + NADH + H+ (R00707, EC 1.2.1.88). Catalysed by 1-pyrroline-5-carboxylate dehydrogenase: ALDH4A1 (120854968).
* (S)-1-Pyrroline-5-carboxylate <=> L-Glutamate. (S)-1-Pyrroline-5-carboxylate + NADP+ + 2 H2O <=> L-Glutamate + NADPH + H+ (R00708, EC 1.2.1.88). Catalysed by 1-pyrroline-5-carboxylate dehydrogenase: ALDH4A1.
* Citrate => beta-Citryl-L-glutamate. ATP + Citrate + L-Glutamate <=> ADP + Orthophosphate + beta-Citryl-L-glutamate (R10677, EC 6.3.1.17). Catalysed by beta-citrylglutamate/N-acetylaspartylglutamate synthase: RIMKLB (120858791).
* L-Alanine <=> Pyruvate. L-Alanine + 2-Oxoglutarate <=> Pyruvate + L-Glutamate (R00258, EC 2.6.1.2). Catalysed by alanine transaminase: GPT (120878716), GPT2 (120872917).
* L-Alanine => Pyruvate. L-Alanine + Glyoxylate <=> Pyruvate + Glycine (R00369, EC 2.6.1.44). Catalysed by alanine-glyoxylate transaminase / (R)-3-amino-2-methylpropionate-pyruvate transaminase: AGXT2 (120879332); alanine-glyoxylate transaminase / serine-glyoxylate transaminase / serine-pyruvate transaminase: AGXT (120856667).
* 2-Oxosuccinamate => Oxaloacetate. 2-Oxosuccinamate + H2O <=> Oxaloacetate + Ammonia (R00348, EC 3.5.1.3). Catalysed by omega-amidase: NIT2.
* L-Aspartate <=> Oxaloacetate. L-Aspartate + 2-Oxoglutarate <=> Oxaloacetate + L-Glutamate (R00355, EC 2.6.1.1). Catalysed by aspartate aminotransferase, cytoplasmic: GOT1L1 (120865654), GOT1 (120873518); aspartate aminotransferase, mitochondrial: GOT2 (120873110).
* L-Aspartate => Oxaloacetate. L-Aspartate + H2O + Oxygen <=> Oxaloacetate + Ammonia + Hydrogen peroxide (R00357, EC 1.4.3.2). Catalysed by L-amino-acid oxidase: IL4I1 (120872106), 120856603.
* D-Aspartate => Oxaloacetate. D-Aspartate + H2O + Oxygen <=> Oxaloacetate + Ammonia + Hydrogen peroxide (R00359, EC 1.4.3.1). Catalysed by D-aspartate oxidase: DDO (120862507).
* L-Asparagine => L-Aspartate. L-Asparagine + H2O <=> L-Aspartate + Ammonia (R00485, EC 3.5.1.1). Catalysed by L-asparaginase / beta-aspartyl-peptidase: ASRGL1 (120874556).
* L-Aspartate => N-Acetyl-L-aspartate. Acetyl-CoA + L-Aspartate <=> CoA + N-Acetyl-L-aspartate (R00487, EC 2.3.1.17). Catalysed by aspartate N-acetyltransferase: ASPNAT (120861829).
* N-Acetyl-L-aspartate => L-Aspartate. N-Acetyl-L-aspartate + H2O <=> Acetate + L-Aspartate (R00488, EC 3.5.1.15). Catalysed by aspartoacylase: ASPA (120866181).
* L-Aspartate <=> L-Asparagine. ATP + L-Aspartate + L-Glutamine + H2O <=> AMP + Diphosphate + L-Asparagine + L-Glutamate (R00578, EC 6.3.5.4). Catalysed by asparagine synthase (glutamine-hydrolysing): ASNS (120877983).
* L-Aspartate => N6-(1,2-Dicarboxyethyl)-AMP. GTP + IMP + L-Aspartate <=> GDP + Orthophosphate + N6-(1,2-Dicarboxyethyl)-AMP (R01135, EC 6.3.4.4). Catalysed by adenylosuccinate synthase: ADSS2 (120880305), ADSS1 (120875132).
* N6-(1,2-Dicarboxyethyl)-AMP => Fumarate. N6-(1,2-Dicarboxyethyl)-AMP <=> Fumarate + AMP (R01083, EC 4.3.2.2). Catalysed by adenylosuccinate lyase: ADSL (120857613).
* L-Aspartate => N-Carbamoyl-L-aspartate. Carbamoyl phosphate + L-Aspartate <=> Orthophosphate + N-Carbamoyl-L-aspartate (R01397, EC 2.1.3.2). Catalysed by carbamoyl-phosphate synthase / aspartate carbamoyltransferase / dihydroorotase: CAD.
* L-Aspartate => N-(L-Arginino)succinate. ATP + L-Citrulline + L-Aspartate <=> AMP + Diphosphate + N-(L-Arginino)succinate (R01954, EC 6.3.4.5). Catalysed by argininosuccinate synthase: ASS1 (120852097).
* N-(L-Arginino)succinate => Fumarate. N-(L-Arginino)succinate <=> Fumarate + L-Arginine (R01086, EC 4.3.2.1). Catalysed by argininosuccinate lyase: ASL (120877962).
* N-Acetyl-L-aspartate => N-Acetylaspartylglutamate. ATP + N-Acetyl-L-aspartate + L-Glutamate <=> ADP + Orthophosphate + N-Acetylaspartylglutamate (R10678, EC 6.3.2.41, 6.3.2.42). Catalysed by beta-citrylglutamate/N-acetylaspartylglutamate synthase: RIMKLB; N-acetylaspartylglutamate/N-acetylaspartylglutamylglutamate synthase: RIMKLA (120856323).
* N-Acetylaspartylglutamate => N-Acetyl-L-aspartate. N-Acetylaspartylglutamate + H2O <=> N-Acetyl-L-aspartate + L-Glutamate (R10687, EC 3.4.17.21). Catalysed by glutamate carboxypeptidase II (folate hydrolase 1): FOLH1B (120874817).
* N-Acetylaspartylglutamate => N-Acetylaspartylglutamylglutamate. ATP + N-Acetylaspartylglutamate + L-Glutamate <=> ADP + Orthophosphate + N-Acetylaspartylglutamylglutamate (R10693, EC 6.3.2.42). Catalysed by N-acetylaspartylglutamate/N-acetylaspartylglutamylglutamate synthase: RIMKLA.
* N-Acetylaspartylglutamylglutamate => N-Acetylaspartylglutamate. N-Acetylaspartylglutamylglutamate + H2O <=> N-Acetylaspartylglutamate + L-Glutamate (R10688, EC 3.4.17.21). Catalysed by glutamate carboxypeptidase II (folate hydrolase 1): FOLH1B.

[Compounds on the reference map, across all species]
Ammonia; Pyruvate; L-Glutamate; 2-Oxoglutarate; Oxaloacetate; L-Alanine; Succinate; L-Aspartate; L-Glutamine; Fumarate; L-Asparagine; Citrate; Carbamoyl phosphate; Succinate semialdehyde; 4-Aminobutanoate; D-Glucosamine 6-phosphate; D-Aspartate; N-Carbamoyl-L-aspartate; 2-Oxoglutaramate; N-Acetyl-L-aspartate; 2-Oxosuccinamate; 5-Phosphoribosylamine; N-(L-Arginino)succinate; N6-(1,2-Dicarboxyethyl)-AMP; (S)-1-Pyrroline-5-carboxylate; N-Acetylaspartylglutamate; beta-Citryl-L-glutamate; N-Acetylaspartylglutamylglutamate

Name of this pathway: Alanine, aspartate and glutamate metabolism - Oryx dammah (scimitar-horned oryx)
KEGG pathway oda00250
Class: Metabolism > Amino acid metabolism

[Modules complete in this genome]
* GABA (gamma-Aminobutyrate) shunt (M00027)

[Related pathways]
* Glycolysis / Gluconeogenesis; Citrate cycle (TCA cycle); Arginine biosynthesis; Purine metabolism; Pyrimidine metabolism; Glycine, serine and threonine metabolism; Arginine and proline metabolism; Histidine metabolism; beta-Alanine metabolism; D-Amino acid metabolism; Glutathione metabolism; Amino sugar and nucleotide sugar metabolism; Pyruvate metabolism; Glyoxylate and dicarboxylate metabolism; Butanoate metabolism; Nicotinate and nicotinamide metabolism; Pantothenate and CoA biosynthesis; Porphyrin metabolism; Nitrogen metabolism
